Cell cycle organisation > mitosis and meiosis > meiotic recombination > meiotic crossover > class II interference-insensitive crossover pathway
Dioscorea dumetorum, MapMan bin assignment (PLAZA 5.0)

Identifier: 13.3.5.5.2
Parent bin: Cell cycle organisation > mitosis and meiosis > meiotic recombination > meiotic crossover
Child terms with annotated genes: Cell cycle organisation > mitosis and meiosis > meiotic recombination > meiotic crossover > class II interference-insensitive crossover pathway > MUS81-dependent pathway (2); Cell cycle organisation > mitosis and meiosis > meiotic recombination > meiotic crossover > class II interference-insensitive crossover pathway > MUS81-independent pathway (4); Cell cycle organisation > mitosis and meiosis > meiotic recombination > meiotic crossover > class II interference-insensitive crossover pathway > Holliday junction resolvase (GEN1) (2); Cell cycle organisation > mitosis and meiosis > meiotic recombination > meiotic crossover > class II interference-insensitive crossover pathway > Holliday junction resolvase (SEND1) (1)

Cell cycle organisation > mitosis and meiosis > meiotic recombination > meiotic crossover > class II interference-insensitive crossover pathway > MUS81-dependent pathway (2):
DDU242G0011, DDU256G0663

Cell cycle organisation > mitosis and meiosis > meiotic recombination > meiotic crossover > class II interference-insensitive crossover pathway > MUS81-independent pathway (4):
DDU550G0435 DDU601G0008 DDU693G0220 DDU801G0122

Cell cycle organisation > mitosis and meiosis > meiotic recombination > meiotic crossover > class II interference-insensitive crossover pathway > Holliday junction resolvase (GEN1) (2):
- DDU736G0019
- DDU002G0340

Cell cycle organisation > mitosis and meiosis > meiotic recombination > meiotic crossover > class II interference-insensitive crossover pathway > Holliday junction resolvase (SEND1) (1):
- DDU689G0020
